One subsystem of EMBL GEMs Deinococcus ficus DSM 19119, a genome-scale metabolic model of Deinococcus ficus DSM 19119: 19 reactions and 13 genes.
The model file names no subsystems; reactions are grouped by the subsystem or pathway that their identifiers have in BiGG, VMH, KEGG or MetaCyc, so a group may be only a fragment of its pathway.

reaction | equation | compartment | EC | gene rule | PMID
3-hydroxyisobutyryl-CoA hydrolase | H2O + (S)-3-Hydroxyisobutyryl-CoA → CoA + H+ + 3-Hydroxy-2-methylpropanoate | cytosol | 3.1.2.4 | - | -
Acetolactate synthase | H+ + 2 Pyruvate → (S)-2-Acetolactate + CO2 | cytosol | 2.2.1.6 | WP_022801758.1 and WP_043776818.1 | -
Ketol-acid reductoisomerase (2,3-dihydroxy-3-methylbutanoate) | (R)-2,3-Dihydroxy-3-methylbutanoate + NADP+ ⇌ (S)-2-Acetolactate + H+ + NADPH | cytosol | 1.1.1.86 | WP_022801757.1 | -
Acyl CoA dehydrogenase  isobutyryl CoA | O2 + 2 Isobutyryl-CoA → 2 H2O + 2 2-Methylprop-2-enoyl-CoA | cytosol | 1.3.99.2 | WP_027461595.1 | -
Dihydroxy-acid dehydratase (2,3-dihydroxy-3-methylbutanoate) | (R)-2,3-Dihydroxy-3-methylbutanoate → 3-Methyl-2-oxobutanoate + H2O | cytosol | 4.2.1.9 | WP_027461778.1 or WP_051307386.1 | -
2-isopropylmalate synthase | 3-Methyl-2-oxobutanoate + Acetyl-CoA + H2O → 3-Carboxy-3-hydroxy-4-methylpentanoate + CoA + H+ | cytosol | 2.3.3.13 | WP_027461761.1 | -
2-isopropylmalate hydratase | 2-Isopropylmaleate + H2O ⇌ 3-Carboxy-3-hydroxy-4-methylpentanoate | cytosol | 4.2.1.33 | WP_027461819.1 and WP_043776717.1 | -
Valine dehydrogenase | H2O + NAD+ + L-Valine ⇌ 3-Methyl-2-oxobutanoate + H+ + NADH + Ammonium | cytosol | 1.4.1.23, 1.4.1.9 | WP_027464156.1 | -
Valine transaminase | 2-Oxoglutarate + L-Valine ⇌ 3-Methyl-2-oxobutanoate + L-Glutamate | cytosol | 2.6.1.6 | WP_022801844.1 | -
Isoleucine transaminase | 2-Oxoglutarate + L-Isoleucine ⇌ (S)-3-Methyl-2-oxopentanoate + L-Glutamate | cytosol | 2.6.1.42 | WP_022801844.1 | -
Leucine transaminase | 2-Oxoglutarate + L-Leucine ⇌ 4-Methyl-2-oxopentanoate + L-Glutamate | cytosol | 2.6.1.67 | WP_022801844.1 | -
L leucine dehydrogenase | H2O + L-Leucine + NAD+ ⇌ 4-Methyl-2-oxopentanoate + H+ + NADH + Ammonium | cytosol | 1.4.1.9 | WP_027464156.1 | -
3-isopropylmalate dehydrogenase | 3-Carboxy-2-hydroxy-4-methylpentanoate + NAD+ → 3-Carboxy-4-methyl-2-oxopentanoate + H+ + NADH | cytosol | 1.1.1.85 | WP_022801680.1 | -
2-Oxo-4-methyl-3-carboxypentanoate decarboxylation | 3-Carboxy-4-methyl-2-oxopentanoate + H+ → 4-Methyl-2-oxopentanoate + CO2 | cytosol | 1.1.1.85 | WP_022801680.1 (can also be spontaneous) | -
3-isopropylmalate dehydratase | 3-Carboxy-2-hydroxy-4-methylpentanoate ⇌ 2-Isopropylmaleate + H2O | cytosol | 4.2.1.33 | WP_027461819.1 and WP_043776717.1 | -
L-threonine deaminase | L-Threonine → 2-Oxobutanoate + Ammonium | cytosol | 4.3.1.19 | WP_027463025.1 | -
2-aceto-2-hydroxybutanoate synthase | 2-Oxobutanoate + H+ + Pyruvate → (S)-2-Aceto-2-hydroxybutanoate + CO2 | cytosol | 2.2.1.6 | WP_022801758.1 and WP_043776818.1 | -
Ketol-acid reductoisomerase (2-Acetolactate) | (S)-2-Aceto-2-hydroxybutanoate + H+ + NADPH ⇌ (R)-2,3-Dihydroxy-3-methylpentanoate + NADP+ | cytosol | 1.1.1.86 | WP_022801757.1 | -
Dihydroxy-acid dehydratase (2,3-dihydroxy-3-methylpentanoate) | (R)-2,3-Dihydroxy-3-methylpentanoate → (S)-3-Methyl-2-oxopentanoate + H2O | cytosol | 4.2.1.9 | WP_027461778.1 or WP_051307386.1 | -

Genes: WP_022801758.1, WP_043776818.1, WP_027461595.1, WP_027461778.1, WP_051307386.1, WP_022801844.1, WP_022801680.1, WP_027461819.1, WP_043776717.1, WP_027461761.1, WP_022801757.1, WP_027464156.1, WP_027463025.1

Subsystem: Valine, leucine, and isoleucine metabolism